FMN biosynthesis in Lentibacillus halodurans

Class: Cofactor biosynthesis. Proteins placed by automatic annotation (unreviewed entries).

Sub-pathway: FMN from riboflavin (ATP route)
Step 1 of 1: riboflavin kinase (EC 2.7.1.26); FAD synthase (EC 2.7.7.2). Genes: SAMN04488072_101487 (A0A1I0VL05)
  riboflavin + ATP = FMN + ADP + H(+) [RHEA:14357]
  FMN + ATP + H(+) = FAD + diphosphate [RHEA:17237]
